FAD biosynthesis in Candidatus Rickettsiella viridis

Class: Cofactor biosynthesis. Proteins placed by automatic annotation (unreviewed entries).

Sub-pathway: FAD from FMN
Step 1 of 1: FAD synthase (EC 2.7.7.2); riboflavin kinase (EC 2.7.1.26). Genes: ribF (RVIR1_03030, A0A2Z5UT98)
  FMN + ATP + H(+) = FAD + diphosphate [RHEA:17237]
  riboflavin + ATP = FMN + ADP + H(+) [RHEA:14357]
